Path2Models BMID000000140937: Purine metabolism
Organism: Phaeosphaeria nodorum (strain SN15 / ATCC MYA-4574 / FGSC 10173)
89 reactions and 91 genes.
The model assigns no subsystems; reactions are grouped by the KEGG pathway of their KEGG reaction, so a group may be only a fragment of its pathway. Arrows are two-way because the pipeline did not curate directions.

reaction | equation | compartment | EC | gene rule | PMID
MNXR4545_i: ATP:pyruvate 2-O-phosphotransferase | pyruvate + ATP <=> H(+) + ADP + phosphoenolpyruvate | intracellular | 2.7.1.40 | SNOG_00819 or SNOG_11193 | -
MNXR59149_i: GTP:pyruvate 2-O-phosphotransferase | H(+) + pyruvate + GTP <=> H(+) + GDP(2-) + phosphoenolpyruvate | intracellular | 2.7.1.40 | SNOG_00819 or SNOG_11193 | -
MNXR55888_i: 2'-Deoxyguanosine 5'-diphosphate:oxidized-thioredoxin 2'-oxidoreductase | thioredoxin + GDP(2-) <=> thioredoxin disulfide + H2O + dGDP | intracellular | 1.17.4.1 | SNOG_04815 or SNOG_10001 | -
MNXR55214_i: ATP:dGMP phosphotransferase | dGDP + ADP <=> ATP + dGMP(2-) | intracellular | 2.7.4.12, 2.7.4.8 | SNOG_05147 | -
MNXR3881_i: 2'-Deoxyguanosine 5'-monophosphate phosphohydrolase | H2O + dGMP(2-) <=> 2'-deoxyguanosine + phosphate | intracellular | 3.1.3.2, 3.1.3.31, 3.1.3.5, 3.1.3.6, 3.6.1.11 | SNOG_12299 | -
MNXR4525_i: Deoxyguanosine:orthophosphate ribosyltransferase | guanine + 2-deoxy-alpha-D-ribose 1-phosphate(2-) <=> 2'-deoxyguanosine + phosphate | intracellular | 2.4.2.1, 2.4.2.4 | SNOG_09024 | -
MNXR1527_i: ATP:deoxyguanosine 5'-phosphotransferase | H(+) + dGMP(2-) + ADP <=> ATP + 2'-deoxyguanosine | intracellular | 2.7.1.113, 2.7.1.74 | SNOG_12299 | -
MNXR3894_i: 2'-Deoxyguanosine 5'-triphosphate diphosphohydrolase | H2O + dGTP(3-) <=> H(+) + diphosphate(3-) + dGMP(2-) | intracellular | 3.5.4.25, 3.6.1.-, 3.6.1.19, 3.6.1.23, 3.6.1.55, 3.6.1.56 | SNOG_09421 | -
MNXR55597_i: 5-phosphoribosylamine:diphosphate phospho-alpha-D-ribosyltransferase (glutamate-amidating) | H2O + L-glutamine zwitterion + 5-phosphoribosyl diphosphate <=> diphosphate(3-) + 5-phosphonato-D-ribosylaminium(1-) + L-glutamate | intracellular | 2.4.2.14 | SNOG_07306 | -
MNXR32727_i: Xanthosine-5'-phosphate:L-glutamine amido-ligase (AMP-forming) | H2O + 5'-xanthylate(2-) + ATP + L-glutamine zwitterion <=> 2 H(+) + diphosphate(3-) + GMP(3-) + AMP + L-glutamate | intracellular | 6.3.4.1, 6.3.5.2 | SNOG_08840 | -
MNXR55855_i: 5'-Phosphoribosylformylglycinamide:L-glutamine amido-ligase (ADP-forming) | H2O + ATP + L-glutamine zwitterion + N(2)-formyl-N(1)-(5-phospho-D-ribosyl)glycinamide(2-) <=> H(+) + 2-(Formamido)-N1-(5-prime-phosphoribosyl)acetamidine + ADP + L-glutamate + phosphate | intracellular | 6.3.5.3 | SNOG_10851 | -
MNXR55853_i: 2-(Formamido)-N1-(5-phosphoribosyl)acetamidine cyclo-ligase (ADP-forming) | H(+) + ATP + 2-(Formamido)-N1-(5-prime-phosphoribosyl)acetamidine <=> H(+) + 5-amino-1-(5-phosphonato-D-ribosyl)imidazol-3-ium + ADP + phosphate | intracellular | 6.3.3.1 | SNOG_09390 | -
MNXR592_i: 1-(5-phospho-D-ribosyl)-5-amino-4-imidazolecarboxylate carboxy-lyase | 2 H(+) + 5-amino-1-(5-phosphonato-D-ribosyl)imidazole-4-carboxylate <=> CO(2) + 5-amino-1-(5-phosphonato-D-ribosyl)imidazol-3-ium | intracellular | 4.1.1.21 | SNOG_09661 | -
MNXR5297_i: Urea amidohydrolase | 2 H(+) + urea + H2O <=> CO(2) + 2 NH4(+) | intracellular | 3.5.1.5 | SNOG_11285 | -
MNXR5248_i: (S)-ureidoglycolate amidohydrolase (decarboxylating) | 2 H(+) + H2O + (-)-ureidoglycolate <=> CO(2) + 2 NH4(+) + glyoxylate | intracellular | 3.5.3.19 | SNOG_12237 | -
MNXR714_i: AMP aminohydrolase | H(+) + AMP + H2O <=> IMP(2-) + NH4(+) | intracellular | 3.5.4.17, 3.5.4.6 | SNOG_16537 | -
MNXR54990_i: IMP:L-aspartate ligase (GDP-forming) | H(+) + IMP(2-) + L-aspartate(1-) + GTP <=> 2 H(+) + GDP(2-) + N(6)-(1,2-dicarboxylatoethyl)-AMP(4-) + phosphate | intracellular | 6.3.4.4 | SNOG_15719 | -
MNXR514_i: N6-(1,2-dicarboxyethyl)AMP AMP-lyase (fumarate-forming) | AMP + fumarate(2-) <=> N(6)-(1,2-dicarboxylatoethyl)-AMP(4-) | intracellular | 4.3.2.2 | SNOG_06372 | -
MNXR55568_i: ATP:GMP phosphotransferase | H(+) + GMP(3-) + ATP <=> GDP(2-) + ADP | intracellular | 2.7.4.8 | SNOG_05147 | -
MNXR55757_i: ATP:GDP phosphotransferase | H(+) + GTP + ADP <=> ATP + GDP(2-) | intracellular | 2.7.4.6, 2.7.4.8 | SNOG_11193 or SNOG_00819 | -
MNXR3873_i: Inosine 5'-monophosphate phosphohydrolase | inosine + phosphate <=> IMP(2-) + H2O | intracellular | 3.1.3.1, 3.1.3.31, 3.1.3.5 | SNOG_12299 | -
MNXR3100_i: IMP:NAD+ oxidoreductase | H(+) + NADH(2-) + 5'-xanthylate(2-) <=> IMP(2-) + H2O + NAD(+) | intracellular | 1.1.1.205 | SNOG_00421 | -
MNXR3904_i: Inosine 5'-triphosphate pyrophosphohydrolase | H2O + ITP(3-) <=> H(+) + diphosphate(3-) + IMP(2-) | intracellular | 3.6.1.-, 3.6.1.19, 3.6.1.8 | SNOG_09421 | -
MNXR3099_i: IMP 1,2-hydrolase (decyclizing) | IMP(2-) + H2O <=> 5-formamido-1-(5-phospho-D-ribosyl)imidazole-4-carboxamide(2-) | intracellular | 2.1.2.3, 3.5.4.10 | SNOG_01473 | -
MNXR588_i: 10-Formyltetrahydrofolate:5'-phosphoribosyl-5-amino-4-imidazolecarboxamide formyltransferase | 10-formyltetrahydrofolate(2-) + 5-amino-1-(5-phospho-D-ribosyl)imidazole-4-carboxamide(2-) <=> 5-formamido-1-(5-phospho-D-ribosyl)imidazole-4-carboxamide(2-) + (6S)-5,6,7,8-tetrahydrofolate | intracellular | 2.1.2.3 | SNOG_01473 or SNOG_01593 or SNOG_13738 | -
MNXR589_i: 5-formaminoimidazole-4-carboxamide-1-beta-D-ribofuranosyl 5'-monophosphate synthetase | ATP + 5-amino-1-(5-phospho-D-ribosyl)imidazole-4-carboxamide(2-) + formate <=> 5-formamido-1-(5-phospho-D-ribosyl)imidazole-4-carboxamide(2-) + ADP + phosphate | intracellular | 6.3.4.- | SNOG_01473 | -
MNXR2551_i: 10-Formyltetrahydrofolate:5'-phosphoribosylglycinamide formyltransferase | H(+) + N(2)-formyl-N(1)-(5-phospho-D-ribosyl)glycinamide(2-) + (6S)-5,6,7,8-tetrahydrofolate <=> 10-formyltetrahydrofolate(2-) + N(1)-(5-phospho-D-ribosyl)glycinamide(1-) | intracellular | 2.1.2.2 | SNOG_13738 or SNOG_01473 or SNOG_01593 | -
MNXR4421_i: 5-Phospho-D-ribosylamine:glycine ligase (ADP-forming) | H(+) + N(1)-(5-phospho-D-ribosyl)glycinamide(1-) + ADP + phosphate <=> glycine + ATP + 5-phosphonato-D-ribosylaminium(1-) | intracellular | 6.3.4.13 | SNOG_09390 | -
MNXR485_i: ATP diphosphate-lyase (cyclizing; 3',5'-cyclic-AMP-forming) | ATP <=> diphosphate(3-) + 3',5'-cyclic AMP(1-) | intracellular | 4.6.1.1 | SNOG_15891 | -
MNXR4127_i: adenosine 3',5'-phosphate 5'-nucleotidohydrolase | H2O + 3',5'-cyclic AMP(1-) <=> H(+) + AMP | intracellular | 3.1.4.17, 3.1.4.53 | SNOG_00406 or SNOG_02411 | -
MNXR59150_i: ATP:polynucleotide adenylyltransferase | ATP + A 3'-phosphopolynucleotide <=> diphosphate(3-) + A 3'-phosphopolynucleotide | intracellular | 2.7.7.19, 2.7.7.48, 2.7.7.6 | SNOG_00252 or SNOG_00455 or SNOG_01497 or SNOG_01766 or SNOG_02900 or SNOG_03089 or SNOG_04169 or SNOG_04209 or SNOG_04658 or SNOG_07223 or SNOG_07248 or SNOG_07533 or SNOG_08028 or SNOG_08339 or SNOG_08636 or SNOG_08718 or SNOG_09052 or SNOG_09370 or SNOG_11456 or SNOG_11556 or SNOG_11763 or SNOG_13762 or SNOG_14953 | -
MNXR59156_i: GTP:RNA guanylyltransferase (DNA-directed) | A 3'-phosphopolynucleotide + GTP <=> diphosphate(3-) + A 3'-phosphopolynucleotide | intracellular | 2.7.7.48, 2.7.7.6 | SNOG_00252 or SNOG_00455 or SNOG_01497 or SNOG_01766 or SNOG_02900 or SNOG_03089 or SNOG_04169 or SNOG_04209 or SNOG_04658 or SNOG_07223 or SNOG_07248 or SNOG_07533 or SNOG_08028 or SNOG_08339 or SNOG_08636 or SNOG_08718 or SNOG_09052 or SNOG_09370 or SNOG_11456 or SNOG_11556 or SNOG_11763 or SNOG_13762 or SNOG_14953 | -
MNXR14582_i: Deoxyadenosine 5'-triphosphate:DNA deoxynucleotidyltransferase (DNA-directed) | diphosphate(3-) + DNA <=> dATP + DNA | intracellular | 2.7.7.7 | SNOG_00097 or SNOG_03956 or SNOG_08383 or SNOG_08975 or SNOG_09531 or SNOG_09645 or SNOG_10351 or SNOG_10753 or SNOG_11951 or SNOG_14048 or SNOG_00690 or SNOG_10490 | -
MNXR55765_i: ATP:dADP phosphotransferase | ATP + dADP <=> dATP + ADP | intracellular | 2.7.4.6 | SNOG_11193 or SNOG_00819 | -
MNXR59224_i: dATP:pyruvate 2-O-phosphotransferase | pyruvate + dATP <=> H(+) + dADP + phosphoenolpyruvate | intracellular | 2.7.1.40 | SNOG_00819 or SNOG_11193 | -
MNXR55886_i: 2'-Deoxyadenosine 5'-diphosphate:oxidized-thioredoxin 2'-oxidoreductase | thioredoxin + ADP <=> thioredoxin disulfide + H2O + dADP | intracellular | 1.17.4.1 | SNOG_04815 or SNOG_10001 | -
MNXR55198_i: ATP:dAMP phosphotransferase | dADP + ADP <=> ATP + dAMP | intracellular | 2.7.4.11, 2.7.4.3 | SNOG_01479 or SNOG_04669 | -
MNXR3879_i: 2'-Deoxyadenosine 5'-monophosphate phosphohydrolase | H2O + dAMP <=> 2'-deoxyadenosine + phosphate | intracellular | 3.1.3.5 | SNOG_12299 | -
MNXR1403_i: Deoxyadenosine aminohydrolase | H(+) + H2O + 2'-deoxyadenosine <=> NH4(+) + 2'-deoxyinosine | intracellular | 3.5.4.17, 3.5.4.4 | SNOG_03500 or SNOG_06288 or SNOG_16046 | -
MNXR4527_i: Deoxyinosine:orthophosphate ribosyltransferase | hypoxanthine + 2-deoxy-alpha-D-ribose 1-phosphate(2-) <=> phosphate + 2'-deoxyinosine | intracellular | 2.4.2.1, 2.4.2.4 | SNOG_09024 | -
MNXR466_i: Adenosine aminohydrolase | H(+) + H2O + adenosine <=> NH4(+) + inosine | intracellular | 3.5.4.4 | SNOG_03500 or SNOG_06288 or SNOG_16046 | -
MNXR4526_i: inosine:phosphate alpha-D-ribosyltransferase | hypoxanthine + alpha-D-ribose 1-phosphate(2-) <=> inosine + phosphate | intracellular | 2.4.2.1, 2.4.2.15, 2.4.2.44 | SNOG_09024 | -
MNXR2788_i: Xanthosine-5'-phosphate:ammonia ligase (AMP-forming) | 2 H(+) + diphosphate(3-) + GMP(3-) + AMP <=> NH4(+) + 5'-xanthylate(2-) + ATP | intracellular | 6.3.4.1, 6.3.5.2 | SNOG_08840 | -
MNXR2844_i: Guanine aminohydrolase | H(+) + H2O + guanine <=> NH4(+) + 9H-xanthine | intracellular | 3.5.4.3 | SNOG_08224 | -
MNXR5352_i: Xanthine:oxygen oxidoreductase | hydrogen peroxide + 7,9-dihydro-1H-purine-2,6,8(3H)-trione <=> 9H-xanthine + H2O + dioxygen | intracellular | 1.17.3.2 | SNOG_04191 or SNOG_07509 | -
MNXR5351_i: Hypoxanthine:oxygen oxidoreductase | H2O + hypoxanthine + dioxygen <=> 9H-xanthine + hydrogen peroxide | intracellular | 1.17.1.4, 1.17.3.2, 1.2.3.11 | SNOG_04191 or SNOG_07509 | -
MNXR4528_i: Xanthosine:orthophosphate ribosyltransferase | 9H-xanthine + alpha-D-ribose 1-phosphate(2-) <=> xanthosine + phosphate | intracellular | 2.4.2.-, 2.4.2.1 | SNOG_09024 | -
MNXR3872_i: Xanthosine 5'-phosphate phosphohydrolase | H2O + 5'-xanthylate(2-) <=> xanthosine + phosphate | intracellular | 3.1.3.5 | SNOG_12299 | -
MNXR3054_i: hypoxanthine:NAD+ oxidoreductase | H2O + hypoxanthine + NAD(+) <=> H(+) + NADH(2-) + 9H-xanthine | intracellular | 1.1.1.204, 1.17.1.4 | SNOG_04191 or SNOG_07509 | -
MNXR5348_i: xanthine:NAD+ oxidoreductase | H(+) + NADH(2-) + 7,9-dihydro-1H-purine-2,6,8(3H)-trione <=> 9H-xanthine + H2O + NAD(+) | intracellular | 1.1.1.204, 1.17.1.4 | SNOG_04191 or SNOG_07509 | -
MNXR8992_i: urate,NADH:oxygen oxidoreductase (5-hydroxyisourate forming) | H(+) + NADH(2-) + dioxygen + 7,9-dihydro-1H-purine-2,6,8(3H)-trione <=> 5-hydroxyisouric acid + H2O + NAD(+) | intracellular | 1.14.13.113 | SNOG_08332 | -
MNXR7357_i: Urate:oxygen oxidoreductase | H2O + dioxygen + 7,9-dihydro-1H-purine-2,6,8(3H)-trione <=> 5-hydroxyisouric acid + hydrogen peroxide | intracellular | 1.7.3.3 | SNOG_08332 | -
MNXR8375_i: 5-hydroxyisourate amidohydrolase | H(+) + 5-hydroxy-2-oxo-4-ureido-2,5-dihydro-1H-imidazole-5-carboxylate <=> 5-hydroxyisouric acid + H2O | intracellular | 3.5.2.17 | SNOG_05678 | -
MNXR3896_i: XTP pyrophosphohydrolase | H(+) + diphosphate(3-) + 5'-xanthylate(2-) <=> XTP(3-) + H2O | intracellular | 3.6.1.-, 3.6.1.19 | SNOG_09421 | -
MNXR4523_i: Deoxyadenosine:orthophosphate ribosyltransferase | adenine + 2-deoxy-alpha-D-ribose 1-phosphate(2-) <=> 2'-deoxyadenosine + phosphate | intracellular | 2.4.2.1, 2.4.2.4 | SNOG_09024 | -
MNXR1405_i: ATP:deoxyadenosine 5'-phosphotransferase | H(+) + dAMP + ADP <=> ATP + 2'-deoxyadenosine | intracellular | 2.7.1.74, 2.7.1.76 | SNOG_12299 | -
MNXR59293_i: dGTP:pyruvate 2-O-phosphotransferase | pyruvate + dGTP(3-) <=> H(+) + dGDP + phosphoenolpyruvate | intracellular | 2.7.1.40 | SNOG_00819 or SNOG_11193 | -
MNXR55762_i: ATP:dGDP phosphotransferase | H(+) + ATP + dGDP <=> dGTP(3-) + ADP | intracellular | 2.7.4.6 | SNOG_11193 or SNOG_00819 | -
MNXR14583_i: Deoxyguanosine 5'-triphosphate:DNA deoxynucleotidyltransferase (DNA-directed) | diphosphate(3-) + DNA <=> dGTP(3-) + DNA | intracellular | 2.7.7.7 | SNOG_00097 or SNOG_03956 or SNOG_08383 or SNOG_08975 or SNOG_09531 or SNOG_09645 or SNOG_10351 or SNOG_10753 or SNOG_11951 or SNOG_14048 or SNOG_00690 or SNOG_10490 | -
MNXR54984_i: AMP:diphosphate phospho-D-ribosyltransferase | adenine + 5-phosphoribosyl diphosphate <=> diphosphate(3-) + AMP | intracellular | 2.4.2.7, 2.4.2.8 | SNOG_09887 | -
MNXR4764_i: ATP:sulfate adenylyltransferase | H(+) + ATP + sulfate <=> diphosphate(3-) + adenosine 5'-phosphosulfate | intracellular | 2.7.7.4 | SNOG_00315 | -
MNXR14853_i: APS:ATP adenylyltransferase | P(1),P(4)-bis(5'-adenosyl) tetraphosphate(4-) + sulfate <=> adenosine 5'-phosphosulfate + ATP | intracellular | 2.7.7.53 | SNOG_01006 or SNOG_15566 | -
MNXR513_i: ATP:adenylylsulfate 3'-phosphotransferase | H(+) + 3'-phosphoadenosine-5'-phosphosulfate + ADP <=> adenosine 5'-phosphosulfate + ATP | intracellular | 2.7.1.25 | SNOG_06746 or SNOG_05044 or SNOG_06415 | -
MNXR3897_i: GTP diphosphohydrolase (diphosphate-forming) | H2O + GTP <=> H(+) + diphosphate(3-) + GMP(3-) | intracellular | 3.5.4.25, 3.6.1.19, 3.6.1.55, 3.6.1.8, 3.6.1.9 | SNOG_09421 | -
MNXR3882_i: Guanosine 5'-monophosphate phosphohydrolase | guanosine + phosphate <=> GMP(3-) + H2O | intracellular | 3.1.3.1, 3.1.3.2, 3.1.3.25, 3.1.3.31, 3.1.3.5, 3.1.3.6, 3.6.1.11 | SNOG_12299 | -
MNXR4130_i: Guanosine 3',5'-cyclic phosphate 5'-nucleotidohydrolase | H2O + 3',5'-cyclic GMP(1-) <=> H(+) + GMP(3-) | intracellular | 3.1.4.17, 3.1.4.35 | SNOG_00406 or SNOG_02411 | -
MNXR55611_i: GMP:diphosphate 5-phospho-alpha-D-ribosyltransferase | guanine + 5-phosphoribosyl diphosphate <=> diphosphate(3-) + GMP(3-) | intracellular | 2.4.2.22, 2.4.2.7, 2.4.2.8 | SNOG_09887 | -
MNXR55792_i: 2'-Deoxyinosine-5'-triphosphate pyrophosphohydrolase | dITP + H2O <=> H(+) + diphosphate(3-) + dIMP | intracellular | 3.6.1.-, 3.6.1.19 | SNOG_09421 | -
MNXR2843_i: GTP diphosphate-lyase (cyclizing; 3',5'-cyclic-GMP-forming) | diphosphate(3-) + 3',5'-cyclic GMP(1-) <=> GTP | intracellular | 4.6.1.1, 4.6.1.2 | SNOG_15891 | -
MNXR54985_i: 1-(5'-Phosphoribosyl)-5-amino-4-imidazolecarboxamide:pyrophosphate phosphoribosyltransferase | 5-phosphoribosyl diphosphate + 5-amino-4-imidazolecarboxyamide <=> diphosphate(3-) + 5-amino-1-(5-phospho-D-ribosyl)imidazole-4-carboxamide(2-) | intracellular | 2.4.2.7 | SNOG_09887 | -
MNXR515_i: 1-(5'-Phosphoribosyl)-5-amino-4-(N-succinocarboxamide)-imidazole AMP-lyase | (2S)-2-[5-amino-1-(5-O-phosphonato-beta-D-ribosyl)imidazole-4-carboxamido]succinate <=> 5-amino-1-(5-phospho-D-ribosyl)imidazole-4-carboxamide(2-) + fumarate(2-) | intracellular | 4.3.2.2 | SNOG_06372 | -
MNXR55861_i: ATP:D-ribose-5-phosphate diphosphotransferase | H(+) + AMP + 5-phosphoribosyl diphosphate <=> ATP + D-ribose 5-phosphate | intracellular | 2.7.6.1 | SNOG_01487 or SNOG_07530 or SNOG_13293 | -
MNXR55844_i: D-Ribose 1,5-phosphomutase | alpha-D-ribose 1-phosphate(2-) <=> D-ribose 5-phosphate | intracellular | 5.4.2.2, 5.4.2.7 | SNOG_03143 or SNOG_08437 | -
MNXR54983_i: ADP-ribose ribophosphohydrolase | H2O + ADP-D-ribose <=> 2 H(+) + AMP + D-ribose 5-phosphate | intracellular | 3.6.1.-, 3.6.1.13, 3.6.1.21, 3.6.1.53 | SNOG_07597 or SNOG_12927 | -
MNXR4425_i: 1-(5-Phosphoribosyl)-5-amino-4-carboxyimidazole:L-aspartate ligase (ADP-forming) | H(+) + (2S)-2-[5-amino-1-(5-O-phosphonato-beta-D-ribosyl)imidazole-4-carboxamido]succinate + ADP + phosphate <=> ATP + L-aspartate(1-) + 5-amino-1-(5-phosphonato-D-ribosyl)imidazole-4-carboxylate | intracellular | 6.3.2.6 | SNOG_00390 | -
MNXR883_i: ATP:ADP phosphatransferase | ATP + ADP <=> ATP + ADP | intracellular | 2.4.2.12, 2.7.4.6, 3.6.4.10 | SNOG_11193 or SNOG_00819 | -
MNXR479_i: ATP:AMP phosphotransferase | AMP + ATP <=> 2 ADP | intracellular | 2.7.4.3 | SNOG_01479 or SNOG_04669 | -
MNXR486_i: ATP:adenosine 5'-phosphotransferase | H(+) + AMP + ADP <=> adenosine + ATP | intracellular | 2.7.1.20, 2.7.1.74 | SNOG_02070 or SNOG_12299 | -
MNXR3880_i: Adenosine 5'-monophosphate phosphohydrolase | adenosine + phosphate <=> AMP + H2O | intracellular | 3.1.3.1, 3.1.3.2, 3.1.3.31, 3.1.3.5, 3.1.3.6, 3.6.1.11, 3.6.1.5, 3.6.1.9 | SNOG_12299 or SNOG_02070 | -
MNXR4522_i: Adenosine:phosphate alpha-D-ribosyltransferase | adenosine + phosphate <=> adenine + alpha-D-ribose 1-phosphate(2-) | intracellular | 2.4.2.1, 2.4.2.28 | SNOG_09024 | -
MNXR56080_i: Adenosine ribohydrolase | H2O + adenosine <=> adenine + beta-D-ribose | intracellular | 3.2.2.1, 3.2.2.7, 3.2.2.8 | SNOG_09024 | -
MNXR4524_i: guanosine:phosphate alpha-D-ribosyltransferase | guanine + alpha-D-ribose 1-phosphate(2-) <=> guanosine + phosphate | intracellular | 2.4.2.1, 2.4.2.15 | SNOG_09024 | -
MNXR55766_i: ATP:IDP phosphotransferase | H(+) + ATP + IDP <=> ITP(3-) + ADP | intracellular | 2.7.4.6 | SNOG_11193 | -
MNXR55024_i: Allantoin amidohydrolase | H2O + Allantoin <=> H(+) + allantoate | intracellular | 3.5.2.5 | SNOG_09648 | -
MNXR665_i: Allantoate amidinohydrolase | H2O + allantoate <=> urea + (-)-ureidoglycolate | intracellular | 3.5.3.4 | SNOG_03186 | -
MNXR55609_i: guanosine 3'-diphosphate 5'-triphosphate 5'-phosphohydrolase | 2 H(+) + guanosine 3',5'-bis(diphosphate) + phosphate <=> H(+) + guanosine 3'-diphosphate 5'-triphosphate + H2O | intracellular | 3.6.1.11, 3.6.1.40 | SNOG_11070 or SNOG_15259 | -
MNXR55758_i: ATP:dIDP phosphotransferase | dIDP + ATP <=> dITP + ADP | intracellular | 2.7.4.6 | SNOG_11193 | -
MNXR886_i: ADP:ATP adenylyltransferase | H(+) + ATP + ADP <=> P(1),P(4)-bis(5'-adenosyl) tetraphosphate(4-) + phosphate | intracellular | 2.7.7.53 | SNOG_01006 or SNOG_15566 | -
MNXR7026_i: P1,P3-bis(5'-adenosyl)-triphosphate adenylohydrolase | H2O + P(1),P(3)-bis(5'-adenosyl) triphosphate(4-) <=> 2 H(+) + AMP + ADP | intracellular | 3.6.1.29 | SNOG_12586 | -